A KEGG organism pathway
Organism: Mycolicibacterium celeriflavum (Prokaryotes > Bacteria > Actinomycetota > Mycolicibacterium)
Genes are placed on KEGG's reference pathway by orthology. The organism may not use every step.
Only part of this genome's gene assignments is listed here.

[Reactions]
Dolichyl phosphate D-mannose + [Protein]-L-serine <=> Dolichyl phosphate + G13027 (R07620, EC 2.4.1.109). Catalysed by dolichyl-phosphate-mannose-protein mannosyltransferase: MCEL_42680.

This pathway is Other types of O-glycan biosynthesis - Mycolicibacterium celeriflavum.
KEGG pathway mcee00514
Class: Metabolism > Glycan biosynthesis and metabolism
